Cysteine Metabolism in Lactobacillus apinorum Fhon13
Subsystem of EMBL GEMs Lactobacillus apinorum Fhon13, a genome-scale metabolic model of Lactobacillus apinorum Fhon13. It holds 3 reactions and 4 genes.
The model file names no subsystems; reactions are grouped by the subsystem or pathway that their identifiers have in BiGG, VMH, KEGG or MetaCyc, so a group may be only a fragment of its pathway.

1. Alanyl aminopeptidase (cys-gly), EC 3.4.13.18
   Cys-Gly + H2O → L-Cysteine + Glycine  (cytosol)
   Genes: WP_053950241.1 or WP_053950554.1

2. Sulfate adenyltransferase, EC 2.7.7.4
   ATP + GTP + H2O + Sulfate → Adenosine 5'-phosphosulfate + GDP + Phosphate + Diphosphate  (cytosol)
   Genes: WP_053950214.1

3. Sulfite reductase  NADPH2, EC 1.8.1.2
   5 H+ + 3 Nicotinamide adenine dinucleotide phosphate - reduced + Sulfite → 3 H2O + Hydrogen sulfide + 3 Nicotinamide adenine dinucleotide phosphate  (cytosol)
   Genes: WP_083437174.1